RNA processing > pre-mRNA splicing > spliceosome-associated non-snRNP MOS4-associated complex (MAC) > associated components > component SYF1/MAC9
Punica granatum, MapMan bin assignment (PLAZA 5.0)

Identifier: 16.2.5.2.5
Parent bin: RNA processing > pre-mRNA splicing > spliceosome-associated non-snRNP MOS4-associated complex (MAC) > associated components

Genes assigned to this bin (1):
- PGR042G1909
